MapMan bin: Cell cycle organisation > DNA replication > endoreduplication > somatic DNA topoisomerase VI complex
Species: Ceratophyllum demersum
Database: MapMan bin assignment (PLAZA 5.0)
Identifier: 13.2.6.1
Parent bin: Cell cycle organisation > DNA replication > endoreduplication
Child terms with annotated genes: Cell cycle organisation > DNA replication > endoreduplication > somatic DNA topoisomerase VI complex > subunit TOP6B (1)

Cell cycle organisation > DNA replication > endoreduplication > somatic DNA topoisomerase VI complex > subunit TOP6B (1):
- CDE04G0998
